# Amino sugar and nucleotide sugar metabolism - Pseudomonas oryzihabitans PRS08-11306
KEGG pathway ppsl00520
Organism: Pseudomonas oryzihabitans PRS08-11306 (Prokaryotes > Bacteria > other Gammaproteobacteria > Pseudomonas)
Genes are placed on KEGG's reference pathway by orthology. The organism may not use every step.
Class: Metabolism > Glycan biosynthesis and metabolism

UDP-MurNAc biosynthesis, Fru-6P => UDP-MurNAc (module M00995, complete in this genome)
1. D-Fructose 6-phosphate => D-Glucosamine 6-phosphate. L-Glutamine + D-Fructose 6-phosphate <=> L-Glutamate + D-Glucosamine 6-phosphate (R00768, EC 2.6.1.16). Catalysed by glutamine---fructose-6-phosphate transaminase (isomerizing): BJP27_13575, BJP27_14335.
2. D-Glucosamine 6-phosphate <=> alpha-D-Glucosamine 1-phosphate. alpha-D-Glucosamine 1-phosphate <=> D-Glucosamine 6-phosphate (R02060, EC 5.4.2.10). Catalysed by phosphoglucosamine mutase: BJP27_16575.
3. alpha-D-Glucosamine 1-phosphate => N-Acetyl-alpha-D-glucosamine 1-phosphate. Acetyl-CoA + alpha-D-Glucosamine 1-phosphate <=> CoA + N-Acetyl-alpha-D-glucosamine 1-phosphate (R05332, EC 2.3.1.157). Catalysed by bifunctional UDP-N-acetylglucosamine pyrophosphorylase / glucosamine-1-phosphate N-acetyltransferase: BJP27_14325.
4. N-Acetyl-alpha-D-glucosamine 1-phosphate => UDP-N-acetyl-alpha-D-glucosamine. UTP + N-Acetyl-alpha-D-glucosamine 1-phosphate <=> Diphosphate + UDP-N-acetyl-alpha-D-glucosamine (R00416, EC 2.7.7.23). Catalysed by bifunctional UDP-N-acetylglucosamine pyrophosphorylase / glucosamine-1-phosphate N-acetyltransferase: BJP27_14325.
5. UDP-N-acetyl-alpha-D-glucosamine => UDP-N-acetyl-3-(1-carboxyvinyl)-D-glucosamine. Phosphoenolpyruvate + UDP-N-acetyl-alpha-D-glucosamine <=> UDP-N-acetyl-3-(1-carboxyvinyl)-D-glucosamine + Orthophosphate (R00660, EC 2.5.1.7). Catalysed by UDP-N-acetylglucosamine 1-carboxyvinyltransferase: BJP27_20800.
6. UDP-N-acetyl-3-(1-carboxyvinyl)-D-glucosamine => UDP-N-acetylmuramate. UDP-N-acetylmuramate + NAD+ <=> UDP-N-acetyl-3-(1-carboxyvinyl)-D-glucosamine + NADH + H+ (R03191, EC 1.3.1.98). Catalysed by UDP-N-acetylmuramate dehydrogenase: BJP27_08160. Alternatively: UDP-N-acetylmuramate + NADP+ <=> UDP-N-acetyl-3-(1-carboxyvinyl)-D-glucosamine + NADPH + H+ (R03192, EC 1.3.1.98). Catalysed by UDP-N-acetylmuramate dehydrogenase: BJP27_08160.

UDP-MurNAc biosynthesis, anhMurNAc => UDP-MurNAc (module M00996, complete in this genome)
1. 1,6-Anhydro-N-acetyl-beta-muramate => N-Acetylmuramic acid 6-phosphate. ATP + 1,6-Anhydro-N-acetyl-beta-muramate + H2O <=> ADP + N-Acetylmuramic acid 6-phosphate (R12755, EC 2.7.1.170). Catalysed by anhydro-N-acetylmuramic acid kinase: BJP27_16775.
2. N-Acetylmuramic acid 6-phosphate => N-Acetylmuramate. N-Acetylmuramic acid 6-phosphate + H2O <=> N-Acetylmuramate + Orthophosphate (R11785, EC 3.1.3.105). Catalysed by N-acetyl-D-muramate 6-phosphate phosphatase: BJP27_06860.
3. N-Acetylmuramate => N-Acetylmuramic acid alpha-1-phosphate. N-Acetylmuramate + ATP <=> N-Acetylmuramic acid alpha-1-phosphate + ADP (R11024, EC 2.7.1.221). Catalysed by N-acetylmuramate 1-kinase: BJP27_16175.
4. N-Acetylmuramic acid alpha-1-phosphate => UDP-N-acetylmuramate. N-Acetylmuramic acid alpha-1-phosphate + UTP <=> UDP-N-acetylmuramate + Diphosphate (R11025, EC 2.7.7.99). Catalysed by N-acetyl-alpha-D-muramate 1-phosphate uridylyltransferase: BJP27_16180.

UDP-Glc biosynthesis, Glc => UDP-Glc (module M00549, complete in this genome)
1. alpha-D-Glucose => alpha-D-Glucose 6-phosphate. ATP + alpha-D-Glucose <=> ADP + alpha-D-Glucose 6-phosphate (R01786, EC 2.7.1.2). Catalysed by glucokinase: BJP27_03745.
2. alpha-D-Glucose 6-phosphate <=> D-Glucose 1-phosphate. D-Glucose 1-phosphate <=> alpha-D-Glucose 6-phosphate (R00959, EC 5.4.2.2). Catalysed by phosphoglucomutase: BJP27_19985; phosphomannomutase / phosphoglucomutase: BJP27_14690.
3. D-Glucose 1-phosphate <=> UDP-glucose. UTP + D-Glucose 1-phosphate <=> Diphosphate + UDP-glucose (R00289, EC 2.7.7.9). Catalysed by UTP--glucose-1-phosphate uridylyltransferase: BJP27_01265.

GDP-Man biosynthesis, Fru-6P => GDP-Man (module M01000, complete in this genome)
1. D-Fructose 6-phosphate <=> D-Mannose 6-phosphate. D-Mannose 6-phosphate <=> D-Fructose 6-phosphate (R00772, EC 5.3.1.8). Catalysed by mannose-1-phosphate guanylyltransferase / mannose-6-phosphate isomerase: BJP27_18285.
2. D-Mannose 6-phosphate <=> D-Mannose 1-phosphate (R01818, EC 5.4.2.8). Catalysed by phosphomannomutase / phosphoglucomutase: BJP27_14690.
3. D-Mannose 1-phosphate <=> GDP-mannose. GTP + D-Mannose 1-phosphate <=> Diphosphate + GDP-mannose (R00885, EC 2.7.7.13). Catalysed by mannose-1-phosphate guanylyltransferase / mannose-6-phosphate isomerase: BJP27_18285.

UDP-Galf biosynthesis, UDP-Glc => UDP-Galf (module M01004, complete in this genome)
1. UDP-glucose <=> UDP-alpha-D-galactose (R00291, EC 5.1.3.2). Catalysed by UDP-glucose 4-epimerase: BJP27_00480, BJP27_11885.
2. UDP-alpha-D-galactose <=> UDP-alpha-D-galactofuranose (R00505, EC 5.4.99.9). Catalysed by UDP-galactopyranose mutase: BJP27_00490.

Further reactions
UDP-glucose => UDP-glucuronate. UDP-glucose + H2O + 2 NAD+ <=> UDP-glucuronate + 2 NADH + 2 H+ (R00286, EC 1.1.1.22). Catalysed by UDPglucose 6-dehydrogenase: BJP27_15110.
N-Acetyl-D-glucosamine => N-Acetyl-alpha-D-glucosamine 1-phosphate. N-Acetyl-D-glucosamine + ATP <=> N-Acetyl-alpha-D-glucosamine 1-phosphate + ADP (R08968, EC 2.7.1.162, 2.7.1.-). Catalysed by N-acetylmuramate 1-kinase: BJP27_16175.
Chitobiose => N-Acetyl-D-glucosamine. Chitobiose + H2O <=> 2 N-Acetyl-D-glucosamine (R00022, EC 3.2.1.52). Catalysed by beta-N-acetylhexosaminidase: BJP27_08250.
alpha-D-Glucose 6-phosphate <=> beta-D-Fructose 6-phosphate (R02740, EC 5.3.1.9). Catalysed by glucose-6-phosphate isomerase: BJP27_16305; transaldolase / glucose-6-phosphate isomerase: BJP27_06595.
alpha-D-Glucose 6-phosphate <=> D-Fructose 6-phosphate (R13199, EC 5.3.1.9). Catalysed by glucose-6-phosphate isomerase: BJP27_16305; transaldolase / glucose-6-phosphate isomerase: BJP27_06595.
D-Glucose 1-phosphate => dTDP-glucose. dTTP + D-Glucose 1-phosphate <=> Diphosphate + dTDP-glucose (R02328, EC 2.7.7.24). Catalysed by glucose-1-phosphate thymidylyltransferase: BJP27_06445.
UDP-L-arabinose <=> UDP-L-arabinofuranose (R09009, EC 5.4.99.9). Catalysed by UDP-galactopyranose mutase: BJP27_00490.
D-Fructose => D-Fructose 6-phosphate. ATP + D-Fructose <=> ADP + D-Fructose 6-phosphate (R00760, EC 2.7.1.4). Catalysed by fructokinase: BJP27_03710.

Modules complete in this genome
UDP-Glc biosynthesis, Glc => UDP-Glc (M00549)
UDP-GlcNAc biosynthesis, prokaryotes, Fru-6P => UDP-GlcNAc (M00909)
UDP-MurNAc biosynthesis, Fru-6P => UDP-MurNAc (M00995)
UDP-MurNAc biosynthesis, anhMurNAc => UDP-MurNAc (M00996)
UDP-Galf biosynthesis, UDP-Glc => UDP-Galf (M01004)
GDP-Man biosynthesis, Fru-6P => GDP-Man (M01000)
